trans, trans-farnesyl diphosphate biosynthesis

Organism: Camellia sinensis
Source: TeaCyc enzyme list, placed on PMN pathways by enzyme name (computationally predicted pathway/genome database)

Identifier: PWY-5123
Synonyms: FPP biosynthesis
Pathway class: All-Trans-Farnesyl-PP-Biosynthesis
Part of: superpathway of geranylgeranyldiphosphate biosynthesis I (via mevalonate); superpathway of geranylgeranyl diphosphate biosynthesis II (via MEP)
Linked pathways: prenyl diphosphate -> methylerythritol phosphate pathway I
Evidence in the reference record: experimental

Summary (from the reference record of this pathway):
General Information: Farnesyl pyrophosphate (FPP) is a crucial compound involved in the biosynthesis of a variety of terpenoids including sesquiterpenoids and sterols. Moreover, FPP is also used in posttranslational modifications of proteins (farnesylation) which is believed to act as a membrane attachment device. The biosynthesis of FPP is largely thought to occur in the cytosol where sesquiterpenoids and sterols are produced. This cytosolic FPP is synthesized from the condensation of DMAPP (dimethylallyl pyrophosphate) and two molecules of IPP (isopentenyl pyrophosphate) originating from the mevalonate pathway I [PMID 16179482, 11289612]. However, FPP is also found in other plant organelles (plastids and mitochondria [PMID 14630967, 16179482]) where IPP and DMAPP may also originate from the methylerythritol phosphate pathway I instead of the mevalonate pathway. The synthesis of FPP is the result of two head-to-tail condensation reactions: first GPP (geranyl pyrophosphate) is formed from the condensation of DMAPP and IPP; another IPP molecule is then added to form FPP.

Steps:
1. prenyl diphosphate <=> 3-methylbut-3-en-1-yl diphosphate (EC 5.3.3.2; IPPISOM-RXN)
   enzyme: isopentenyl-diphosphate Delta-isomerase, encoded by CSS0026150, CSS0026873, CSS0014154
2. prenyl diphosphate + 3-methylbut-3-en-1-yl diphosphate => geranyl diphosphate + diphosphate (EC 2.5.1.1; GPPSYN-RXN)
   enzyme: geranyl diphosphate synthase, encoded by CSS0012597, CSS0032883, CSS0017352, CSS0019388
3. geranyl diphosphate + 3-methylbut-3-en-1-yl diphosphate => (2E,6E)-farnesyl diphosphate + diphosphate (EC 2.5.1.10; FPPSYN-RXN)
   enzyme: farnesyl diphosphate synthase, encoded by CSS0042554, CSS0023388, CSS0013058, CSS0014758, CSS0038645
   follows step 1

Genes (12): CSS0026150, CSS0026873, CSS0014154, CSS0012597, CSS0032883, CSS0017352, CSS0019388, CSS0042554, CSS0023388, CSS0013058, CSS0014758, CSS0038645
